# DNA damage response > DNA damage sensing and signalling > DNA double-strand break response kinase (ATM)

Organism: Trochodendron aralioides
Source: MapMan bin assignment (PLAZA 5.0)

Genes assigned to this bin (1):
- TAR629G1256

Identifier: 14.1.1
Parent bin: DNA damage response > DNA damage sensing and signalling
